Biotin biosynthesis in Gottfriedia solisilvae

Class: Cofactor biosynthesis. Proteins placed by automatic annotation (unreviewed entries).

Sub-pathway: 7,8-diaminononanoate from 8-amino-7-oxononanoate (SAM route)
Step 1 of 1: adenosylmethionine--8-amino-7-oxononanoate transaminase (EC 2.6.1.62). Genes: bioA (GCM10007380_29640, A0A8J3ASE0)
  (8S)-8-amino-7-oxononanoate + S-adenosyl-L-methionine = S-adenosyl-4-methylsulfanyl-2-oxobutanoate + (7R,8S)-7,8-diammoniononanoate [RHEA:16861]

Sub-pathway: biotin from 7,8-diaminononanoate
Step 1 of 2: dethiobiotin synthase (EC 6.3.3.3). Genes: bioD (GCM10007380_29610, A0A8J3EY80)
  (7R,8S)-7,8-diammoniononanoate + CO2 + ATP = (4R,5S)-dethiobiotin + ADP + phosphate + 3 H(+) [RHEA:15805]
  (7R,8S)-8-amino-7-(carboxyamino)nonanoate + ATP = (4R,5S)-dethiobiotin + ADP + phosphate + H(+) [RHEA:63684]
Step 2 of 2: biotin synthase (EC 2.8.1.6). Genes: bioB (GCM10007380_29600, A0A8J3ATA0)
  (4R,5S)-dethiobiotin + (sulfur carrier)-SH + 2 reduced [2Fe-2S]-[ferredoxin] + 2 S-adenosyl-L-methionine = (sulfur carrier)-H + biotin + 2 5'-deoxyadenosine + 2 L-methionine + 2 oxidized [2Fe-2S]-[ferredoxin] [RHEA:22060]
